Organism: Glycomyces buryatensis. Proteins placed by automatic annotation (unreviewed entries).

Sub-pathway: L-proline from L-glutamate 5-semialdehyde
Step 1 of 1: pyrroline-5-carboxylate reductase (EC 1.5.1.2). Genes: proC (FAB82_19480, A0A4S8QDN0)
  L-proline + NADP(+) = (S)-1-pyrroline-5-carboxylate + NADPH + 2 H(+) [RHEA:14109]
  L-proline + NAD(+) = (S)-1-pyrroline-5-carboxylate + NADH + 2 H(+) [RHEA:14105]

Pathway: L-proline biosynthesis (amino-acid biosynthesis) in Glycomyces buryatensis.
